EMBL GEMs Serinicoccus profundi MCCC 1A05965: Glutamate metabolism
Organism: Serinicoccus profundi MCCC 1A05965
3 reactions and 5 genes.
The model file names no subsystems; reactions are grouped by the subsystem or pathway that their identifiers have in BiGG, VMH, KEGG or MetaCyc, so a group may be only a fragment of its pathway.

1. Glutaminase, EC 6.3.5.5
   L-Glutamine + H2O -> L-Glutamate + Ammonium  (cytosol)
   Genes: WP_010148996.1 or WP_081480602.1

2. Glutamate dehydrogenase  NAD, EC 1.4.1.4
   L-Glutamate + H2O + Nicotinamide adenine dinucleotide -> 2-Oxoglutarate + H+ + Nicotinamide adenine dinucleotide - reduced + Ammonium  (cytosol)
   Genes: WP_010148756.1

3. Glutamate synthase (NADPH), EC 1.4.1.13
   2-Oxoglutarate + L-Glutamine + H+ + Nicotinamide adenine dinucleotide phosphate - reduced -> 2 L-Glutamate + Nicotinamide adenine dinucleotide phosphate  (cytosol)
   Genes: WP_010148546.1 and WP_010148547.1